Fe-Mo cofactor biosynthesis in Desulfosporosinus fructosivorans

Class: Cofactor biosynthesis. Proteins placed by automatic annotation (unreviewed entries).

Other members. Genes: E4K67_23505 (A0A4Z0R082), E4K67_02300 (A0A4Z0RAH9), nifN (E4K67_02285, A0A4Z0RBN1), nifE (E4K67_02280, A0A4Z0RC66)
